DNA replication in Nakamurella aerolata

Class: Genetic information processing. Proteins placed by automatic annotation (unreviewed entries).

Member: ribonucleoside-diphosphate reductase (EC 1.17.4.1). Genes: HKD39_09920 (A0A849A4V7), HKD39_09915 (A0A849A8Z4)
  a 2'-deoxyribonucleoside 5'-diphosphate + [thioredoxin]-disulfide + H2O = a ribonucleoside 5'-diphosphate + [thioredoxin]-dithiol [RHEA:23252]
